Organism: Zea mays

Inferred computationally, by protein orthology, from the curated rice pathway; names of forms and residue numbers follow that pathway's proteins.

Steps, following the curated links (steps without a link are placed after those that make their inputs):

(1) aspartate kinase
Reaction: L-Asp + ATP → L-aspartyl-4-phosphate + ADP
Compartment: cytosol
Catalyst: aspartate kinase, aspartate kinase activity (EC 2.7.2.4)
Where:
  L-Asp = L-aspartate(1-)
  L-aspartyl-4-phosphate = 4-phospho-L-aspartic acid
  aspartate kinase = any of Zm00001d034851, Zm00001d050134, LOC100279553, LOC100136881, Homologues of bifunctional aspartokinase/homoserine dehydrogenase (LOC_OS09G12290.1)
  Homologues of bifunctional aspartokinase/homoserine dehydrogenase (LOC_OS09G12290.1) = any of LOC100280067, LOC542708
Followed by: step 2

(2) aspartate-semialdehyde dehydrogenase
Reaction: L-aspartyl-4-phosphate + NADPH + H+ → L-aspartate-semialdehyde + NADP+ + Pi
Compartment: cytosol
Catalyst: LOC100191877, aspartate-semialdehyde dehydrogenase (NADP+) activity (EC 1.2.1.11)
Where:
  L-aspartate-semialdehyde = L-aspartic 4-semialdehyde
Followed by: step 3
Leads on, in another pathway, to: homoserine dehydrogenase

(3) dihydrodipicolinate synthase
Reaction: L-aspartate-semialdehyde + PYR → L-2,3-dihydrodipicolinate + 2 H2O
Compartment: cytosol
Catalyst: Homologues of dihydrodipicolinate synthase (LOC_OS04G48540.1), 4-hydroxy-tetrahydrodipicolinate synthase activity (EC 4.3.3.7)
Where:
  PYR = pyruvate
  L-2,3-dihydrodipicolinate = (S)-2,3-dihydrodipicolinic acid
  Homologues of dihydrodipicolinate synthase (LOC_OS04G48540.1) = any of LOC542379, LOC100282239
Followed by: step 4
Leads on, in another pathway, to: dihydrodipicolinate reductase plastidic

(4) dihydrodipicolinate reductase
Reaction: L-2,3-dihydrodipicolinate + NAD(P)H + H+ → tetrahydrodipicolinate + NAD(P)+
Compartment: cytosol
Catalyst: dihydrodipicolinate reductase, 4-hydroxy-tetrahydrodipicolinate reductase activity (EC 1.17.1.8)
Where:
  NAD(P)H = any of NADH, NADPH
  tetrahydrodipicolinate = (S)-2,3,4,5-tetrahydrodipicolinate(2-)
  NAD(P)+ = any of NAD+, NADP+
  dihydrodipicolinate reductase = any of LOC100284607, LOC100191877, LOC100194039, LOC100192036, Homologues of glyceraldehyde-3-phosphate dehydrogenase (LOC_OS04G40950.1), LOC100272879, Homologues of glyceraldehyde-3-phosphate dehydrogenase (LOC_OS02G07490.1), Homologues of glyceraldehyde-3-phosphate dehydrogenase (LOC_OS08G03290.1)
  Homologues of glyceraldehyde-3-phosphate dehydrogenase (LOC_OS04G40950.1) = any of GAPC3, gpc4
  Homologues of glyceraldehyde-3-phosphate dehydrogenase (LOC_OS02G07490.1) = any of LOC100191900, LOC100282981
  Homologues of glyceraldehyde-3-phosphate dehydrogenase (LOC_OS08G03290.1) = any of GAPC1, GAPC2
Leads on, in another pathway, to: diaminopimelate aminotransferase plastidic

(5) diaminopimelate decarboxylase
Reaction: meso-diaminopimelate → CO2 + L-Lys
Compartment: cytosol
Catalyst: Homologues of pyridoxal-dependent decarboxylase protein (LOC_OS02G24354.1), diaminopimelate decarboxylase activity (EC 4.1.1.20)
Where:
  meso-diaminopimelate = meso-2,6-diaminopimelic acid
  L-Lys = L-lysinium(1+)
  Homologues of pyridoxal-dependent decarboxylase protein (LOC_OS02G24354.1) = any of LOC100273126, LOC100217223

Members (21): GAPC1, GAPC2, GAPC3, LOC100136881, LOC100191877, LOC100191900, LOC100192036, LOC100194039, LOC100217223, LOC100272879, LOC100273126, LOC100279553, LOC100280067, LOC100282239, LOC100282981, LOC100284607, LOC542379, LOC542708, Zm00001d034851, Zm00001d050134, gpc4

These steps make up the pathway: Lysine biosynthesis I
Plant Reactome R-ZMA-1119273; GO: obsolete L-lysine biosynthetic process via diaminopimelate and N-succinyl-2-amino-6-ketopimelate (GO:0033359)

Parent pathway: Amino acid biosynthesis